Pathway: Human papillomavirus infection - Sorex fumeus (smoky shrew)
KEGG pathway sfum05165
Organism: Sorex fumeus (smoky shrew) (Eukaryotes > Animals > Mammals > Eulipotyphla)
Derived from the reference map by orthology, which does not show that the pathway is active here.
Class: Human Diseases > Infectious disease: viral

Interactions and regulation (reference wiring, genes placed by orthology):
* Key: -> activation, -| inhibition, => induced expression, =| repressed expression, --- binding, -+- dissociation, ..> indirect effect, -/- lost interaction, ... state change.
* WNT1 group (WNT1, WNT2, WNT2B, WNT4, WNT5B, WNT5A, WNT6, WNT7B, WNT7A, WNT9A, WNT9B, WNT10A, WNT10B, WNT11, WNT16) -> FZD7 group (FZD7, FZD1, FZD2, FZD3, FZD4, FZD5, FZD8, FZD6, FZD9, FZD10)
* FZD7 group -> DVL2/DVL3/DVL1
* DVL2/DVL3/DVL1 -| GSK3B
* the complex of GSK3B + AXIN1/AXIN2 + APC2/APC -| CTNNB1
* the complex of PARD6B/PARD6G/PARD6A + PRKCI/130036496 [PRKCZ] + CDC42/130031678 [CDC42] + PARD3 --- the complex of MAGI1 + PTEN
* UBE3A -| the complex of CRB3 + PATJ + PALS1; the complex of MAGI1 + PTEN; the complex of SCRIB + DLG1 group (DLG1, DLG2, DLG3, 130036685 [DLG1]) + LLGL1/LLGL2
* TLR3 -> TICAM1
* TICAM1 -> TRAF3
* TRAF3 -> the complex of IKBKE + TBK1
* the complex of IKBKE + TBK1 -> IRF3
* IRF3 => IFNB1
* UBE3A -> CTNNB1
* CTNNB1 --- TERT
* TERT --- TCF7/TCF7L1/TCF7L2
* CREBBP/EP300 -> TP53
* TADA3 -> TP53
* THBS1 group (THBS1, THBS4, COMP, THBS3, THBS2, FN1, COL1A2, COL1A1, COL2A1, COL4A2, COL4A1, COL4A4, COL4A3, COL4A5, COL6A2, COL6A1, COL6A6, COL6A5, COL9A3, COL9A1, COL9A2, LAMA2, LAMA1, LAMA5, LAMA3, LAMA4, LAMB1, LAMB2, LAMB3, LAMB4, LAMC2, LAMC3, CHAD, RELN, SPP1, VTN, TNN, TNR, TNXB, TNC, IBSP, 130018819 [VWF], 130034130 [COL4A], 130017627 [COL6A], 130037460 [COL6A], 130037764 [LAMB2], 130019016 [LAMC1]) -> the complex of ITGA1 group (ITGA1, ITGA2, ITGA2B, ITGA3, ITGA4, ITGA5, ITGA6, ITGA7, ITGA8, ITGA9, ITGA10, ITGA11, ITGAV) + ITGB1 group (ITGB1, ITGB3, ITGB4, ITGB5, ITGB6, ITGB7, ITGB8) + PTK2
* TNF -> TNFRSF1A
* TRADD -> FADD
* FADD -> CASP8
* CASP8 -> CASP3
* PTK2 -> PXN
* PTEN -| Phosphatidylinositol-3,4,5-trisphosphate
* Phosphatidylinositol-3,4,5-trisphosphate -> AKT3/AKT1/AKT2
* AKT3/AKT1/AKT2 -| the complex of TSC1 + TSC2; FOXO1
* AKT3/AKT1/AKT2 -| BAD; GSK3B (phosphorylation)
* AKT3/AKT1/AKT2 -> IKBKG/CHUK/IKBKB; MDM2 (phosphorylation)
* AKT3/AKT1/AKT2 -> VEGFA (indirect effect)
* the complex of TSC1 + TSC2 -| RHEB
* RHEB -> MTOR
* MTOR -> RPS6KB1/RPS6KB2 (phosphorylation)
* MTOR -| EIF4EBP1 (phosphorylation)
* IKBKG/CHUK/IKBKB -> NFKB1/RELA (indirect effect)
* GSK3B -| CCND1 (phosphorylation)
* FOXO1 => CDKN1B; CDKN1A
* CDKN1A -| the complex of CDK2 + CCNE2/CCNE1
* the complex of CDK2 + CCNE2/CCNE1 -> RB1/RBL1/RBL2
* RB1/RBL1/RBL2 -+- E2F1
* E2F1 => CCNA1/CCNA2; CCNE2/CCNE1
* CDKN1B -| the complex of CDK4/CDK6 + CCND1/CCND2/CCND3; the complex of CDK2 + CCNE2/CCNE1
* the complex of CDK4/CDK6 + CCND1/CCND2/CCND3 -> RB1/RBL1/RBL2
* MDM2 -| TP53
* UBE3A -| the complex of TSC1 + TSC2 (phosphorylation)
* PPP2CB group (PPP2CB, PPP2CA, PPP2R1B, PPP2R1A, PPP2R2D, PPP2R2A, PPP2R2B, PPP2R2C, PPP2R3A, PPP2R3C, PPP2R5A, PPP2R5C, PPP2R5D, PPP2R5B, PPP2R5E, 130018820 [PPP2R3], 130041055 [PPP2R3]) -| AKT3/AKT1/AKT2
* UBE3A -| TP53
* TP53 => CDKN1B; CDKN1A
* PSMC1 -> RB1/RBL1/RBL2
* PDGFRB -> PIK3CA group (PIK3CA, PIK3CD, PIK3CB, PIK3R1, PIK3R2, PIK3R3); GRB2
* PIK3CA group -> Phosphatidylinositol-3,4,5-trisphosphate
* GRB2 -> SOS1/SOS2
* SOS1/SOS2 -> HRAS/KRAS/NRAS
* HRAS/KRAS/NRAS -> RAF1
* RAF1 -> MAP2K1/MAP2K2 (phosphorylation)
* MAP2K1/MAP2K2 -> MAPK1/MAPK3 (phosphorylation)
* EGF -> EGFR
* EGFR -> GRB2
* EGFR => PTGS2
* EGFR -> PIK3CA group (indirect effect)
* PTGS2 -> Prostaglandin E2
* ATP6V1A group (ATP6V1A, ATP6V1B2, ATP6V1B1, ATP6V1C2, ATP6V1C1, ATP6V1D, ATP6V1E2, ATP6V1E1, ATP6V1F, ATP6V1G3, ATP6V1G2, ATP6V1G1, ATP6V1H, ATP6V0A4, ATP6V0A1, ATP6V0A2, TCIRG1, ATP6V0D2, ATP6V0D1, ATP6V0E2, ATP6V0E1, ATP6V0C, ATP6V0B, ATP6AP1, 130018162 [ATPeV1G], 130028042 [ATPeV1G], 130038395 [ATPeV1G]) -| EGFR
* UBE3A -| NFX1
* NFX1 =| TERT
* HDAC1/HDAC2 -| IRF1
* IRF1 => IFNB1
* Prostaglandin E2 -> PTGER4
* PTGER4 -> 130017394 [GNAS]/130017428 [GNAS]
* 130017394 [GNAS]/130017428 [GNAS] -> 3',5'-Cyclic AMP (indirect effect)
* 3',5'-Cyclic AMP -> PRKACA/PRKACB
* PRKACA/PRKACB -> CREB1 group (CREB1, CREB3, CREB3L3, CREB3L4, CREB3L2, CREB3L1, CREB5)
* PRKACA/PRKACB -| BAX (phosphorylation)
* CREB1 group => PTGER4
* IFNB1 -> IFNAR1
* IFNAR1 -> STAT2
* IFNAR1 --- JAK1; TYK2
* STAT2 --- STAT1
* STAT1 --- STAT2
* IRF9 --- the complex of STAT1 + STAT2
* the complex of STAT1 + STAT2 => 130019026 [EIF2AK2] group (130019026 [EIF2AK2], 130034140 [EIF2AK2], 130035508 [EIF2AK2], 130035805 [EIF2AK2]); MX2/130028615 [MX]; ISG15
* JAG1 -> NOTCH1 group (NOTCH1, NOTCH2, NOTCH3, NOTCH4)
* RFNG/LFNG/MFNG -| NOTCH1 group
* the complex of NFX1 + PSEN1 => NOTCH1 group (indirect effect)
* the complex of NOTCH1 group + RBPJL/RBPJ => HES1 group (HES1, HES6, HES7, HES2, HES5); HEY1/HEYL/HEY2

Genes:
* WNT2 (130027705): wingless-type MMTV integration site family, member 2 [K00182]
* WNT2B (130046225): wingless-type MMTV integration site family, member 2 [K00182]
* WNT4 (130031673): wingless-type MMTV integration site family, member 4 [K00408]
* WNT5B (130027219): wingless-type MMTV integration site family, member 5 [K00444]
* WNT5A (130037543): wingless-type MMTV integration site family, member 5 [K00444]
* WNT6 (130021030): wingless-type MMTV integration site family, member 6 [K00445]
* WNT7B (130016349): wingless-type MMTV integration site family, member 7 [K00572]
* WNT7A (130037677): wingless-type MMTV integration site family, member 7 [K00572]
* PKM (130036837): (RefSeq) pyruvate kinase PKM isoform X1 [K00873; EC 2.7.1.40]
* PIK3CA (130020125): (RefSeq) phosphatidylinositol 4,5-bisphosphate 3-kinase catalytic subunit alpha isoform [K00922; EC 2.7.1.153]
* PIK3CD (130020360): (RefSeq) phosphatidylinositol 4,5-bisphosphate 3-kinase catalytic subunit delta isoform isoform X1 [K00922; EC 2.7.1.153]
* PIK3CB (130030750): (RefSeq) phosphatidylinositol 4,5-bisphosphate 3-kinase catalytic subunit beta isoform [K00922; EC 2.7.1.153]
* WNT9A (130021610): wingless-type MMTV integration site family, member 9 [K01064]
* WNT9B (130035094): wingless-type MMTV integration site family, member 9 [K01064]
* PTEN (130029799): (RefSeq) phosphatidylinositol 3,4,5-trisphosphate 3-phosphatase and dual-specificity protein phosphatase PTEN [K01110; EC 3.1.3.16, 3.1.3.48, 3.1.3.67]
* WNT10A (130021028): wingless-type MMTV integration site family, member 10 [K01357]
* WNT10B (130029219): wingless-type MMTV integration site family, member 10 [K01357]
* WNT11 (130025248): wingless-type MMTV integration site family, member 11 [K01384]
* WNT16 (130027672): wingless-type MMTV integration site family, member 16 [K01558]
* APC2 (130022044): adenomatosis polyposis coli protein [K02085]
* APC (130046137): adenomatosis polyposis coli protein [K02085]
* CDK4 (130026983): (RefSeq) cyclin-dependent kinase 4 [K02089; EC 2.7.11.22]
* CDK6 (130027502): (RefSeq) cyclin-dependent kinase 6 [K02091; EC 2.7.11.22]
* CTNNB1 (130037347): catenin beta 1 [K02105]
* ATP6V1H (130019141): V-type H+-transporting ATPase subunit H [K02144]
* ATP6V1A (130018538): (RefSeq) V-type proton ATPase catalytic subunit A [K02145; EC 7.1.2.2]
* ATP6V0D2 (130021347): V-type H+-transporting ATPase subunit d [K02146]
* ATP6V0D1 (130043534): V-type H+-transporting ATPase subunit d [K02146]
* ATP6V1B2 (130028214): V-type H+-transporting ATPase subunit B [K02147]
* ATP6V1B1 (130035822): V-type H+-transporting ATPase subunit B [K02147]
* ATP6V1C2 (130031967): V-type H+-transporting ATPase subunit C [K02148]
* ATP6V1C1 (130044374): V-type H+-transporting ATPase subunit C [K02148]
* ATP6V1D (130041426): V-type H+-transporting ATPase subunit D [K02149]
* ATP6V1E2 (130024010): V-type H+-transporting ATPase subunit E [K02150]
* ATP6V1E1 (130029200): V-type H+-transporting ATPase subunit E [K02150]
* ATP6V1F (130027480): V-type H+-transporting ATPase subunit F [K02151]
* 130018162: V-type H+-transporting ATPase subunit G [K02152]
* ATP6V1G3 (130020172): V-type H+-transporting ATPase subunit G [K02152]
* 130028042: V-type H+-transporting ATPase subunit G [K02152]
* ATP6V1G2 (130035470): V-type H+-transporting ATPase subunit G [K02152]
* 130038395: V-type H+-transporting ATPase subunit G [K02152]
* ATP6V1G1 (130045668): V-type H+-transporting ATPase subunit G [K02152]
* ATP6V0E2 (130016038): V-type H+-transporting ATPase subunit e [K02153]
* ATP6V0E1 (130021550): V-type H+-transporting ATPase subunit e [K02153]
* ATP6V0A4 (130032429): V-type H+-transporting ATPase subunit a [K02154]
* ATP6V0A1 (130035106): V-type H+-transporting ATPase subunit a [K02154]
* ATP6V0A2 (130039531): V-type H+-transporting ATPase subunit a [K02154]
* TCIRG1 (130039828): V-type H+-transporting ATPase subunit a [K02154]
* ATP6V0C (130042988): V-type H+-transporting ATPase 16kDa proteolipid subunit [K02155]
* AXIN1 (130042912): axin 1 [K02157]
* BAD (130039811): Bcl-2-antagonist of cell death [K02158]
* BAX (130043928): apoptosis regulator BAX [K02159]
* CASP3 (130023746): (RefSeq) caspase-3 [K02187; EC 3.4.22.56]
* CDK2 (130029159): (RefSeq) cyclin-dependent kinase 2 isoform X1 [K02206; EC 2.7.11.22]
* FZD2 (130035757): frizzled 2 [K02235]
* FZD3 (130023429): frizzled 3 [K02329]
* DVL2 (130024421): segment polarity protein dishevelled [K02353]
* DVL3 (130030159): segment polarity protein dishevelled [K02353]
* DVL1 (130036525): segment polarity protein dishevelled [K02353]
* FZD4 (130036908): frizzled 4 [K02354]
* FADD (130039957): FAS-associated death domain protein [K02373]
* FZD5 (130020919): frizzled 5/8 [K02375]
* FZD8 (130043093): frizzled 5/8 [K02375]
* FZD6 (130019401): frizzled 6 [K02376]
* FZD7 (130021038): frizzled 1/7 [K02432]
* FZD1 (130027530): frizzled 1/7 [K02432]
* NFKB1 (130023569): nuclear factor NF-kappa-B p105 subunit [K02580]
* NOTCH1 (130040754): Notch 1 [K02599]
* TCF7 (130032858): transcription factor 7 [K02620]
* PIK3R1 (130021713): (RefSeq) phosphatidylinositol 3-kinase regulatory subunit alpha isoform X1 [K02649]
* PIK3R2 (130028969): (RefSeq) phosphatidylinositol 3-kinase regulatory subunit beta [K02649]
* PIK3R3 (130039072): (RefSeq) phosphatidylinositol 3-kinase regulatory subunit gamma [K02649]
* HRAS (130039909): GTPase HRas isoform X1 [K02833]
* FZD9 (130017558): frizzled 9/10 [K02842]
* FZD10 (130024818): frizzled 9/10 [K02842]
* PSMC1 (130042003): 26S proteasome regulatory subunit T2 [K03062]
* GSK3B (130018567): (RefSeq) glycogen synthase kinase-3 beta isoform X1 [K03083; EC 2.7.11.26]
* SOS1 (130038759): son of sevenless homolog 1 isoform X1 [K03099]
* SOS2 (130041980): son of sevenless homolog 2 isoform X1 [K03099]
* TBP (130033266): transcription initiation factor TFIID TATA-box-binding protein [K03120]
* TBPL1 (130034418): transcription initiation factor TFIID TATA-box-binding protein [K03120]
* TBPL2 (130042016): transcription initiation factor TFIID TATA-box-binding protein [K03120]
* TNF (130035954): tumor necrosis factor superfamily, member 2 [K03156]
* TNFRSF1A (130016188): tumor necrosis factor receptor superfamily member 1A [K03158]
* TRADD (130043612): tumor necrosis factor receptor type 1-associated DEATH domain protein [K03171]
* TRAF3 (130023116): TNF receptor-associated factor 3 [K03174]
* WNT1 (130029220): wingless-type MMTV integration site family, member 1 [K03209]
* PPP2R1B (130016878): serine/threonine-protein phosphatase 2A regulatory subunit A [K03456]
* PPP2R1A (130043588): serine/threonine-protein phosphatase 2A regulatory subunit A [K03456]
* ATP6V0B (130039107): V-type H+-transporting ATPase 21kDa proteolipid subunit [K03661]
* ATP6AP1 (130017941): V-type H+-transporting ATPase S1 subunit [K03662]
* 130018819: von Willebrand factor [K03900]
* PARD3 (130039234): partitioning defective protein 3 [K04237]
* PTGER4 (130021387): prostaglandin E receptor 4 [K04261]
* PRKACA (130028691): cAMP-dependent protein kinase catalytic subunit alpha [K04345; EC 2.7.11.11]
* PRKACB (130032069): cAMP-dependent protein kinase catalytic subunit beta isoform X1 [K04345; EC 2.7.11.11]
* PPP2R2D (130015984): serine/threonine-protein phosphatase 2A regulatory subunit B [K04354]
* PPP2R2A (130028260): serine/threonine-protein phosphatase 2A regulatory subunit B [K04354]
* PPP2R2B (130032862): serine/threonine-protein phosphatase 2A regulatory subunit B [K04354]
* PPP2R2C (130040760): serine/threonine-protein phosphatase 2A regulatory subunit B [K04354]
* EGF (130025976): epidermal growth factor [K04357]
* EGFR (130045209): (RefSeq) epidermal growth factor receptor isoform X1 [K04361; EC 2.7.10.1]
* GRB2 (130045178): growth factor receptor-bound protein 2 [K04364]
* RAF1 (130037521): RAF proto-oncogene serine/threonine-protein kinase isoform X1 [K04366; EC 2.7.11.1]
* MAP2K1 (130035238): dual specificity mitogen-activated protein kinase kinase 1 isoform X1 [K04368; EC 2.7.12.2]
* MAP2K2 (130028914): (RefSeq) dual specificity mitogen-activated protein kinase kinase 2 [K04369; EC 2.7.12.2]
* MAPK1 (130029757): mitogen-activated protein kinase 1 [K04371; EC 2.7.11.24]
* MAPK3 (130045948): mitogen-activated protein kinase 3 isoform X1 [K04371; EC 2.7.11.24]
* PPP2CB (130026043): (RefSeq) serine/threonine-protein phosphatase 2A catalytic subunit beta isoform [K04382; EC 3.1.3.16]
* PPP2CA (130032886): (RefSeq) serine/threonine-protein phosphatase 2A catalytic subunit alpha isoform [K04382; EC 3.1.3.16]
* AXIN2 (130035256): axin 2 [K04385]
* 130031678: cell division control protein 42 homolog [K04393]
* CDC42 (130031683): (RefSeq) cell division control protein 42 homolog isoform X1 [K04393]
* CASP8 (130021070): (RefSeq) caspase-8 [K04398; EC 3.4.22.61]
* TP53 (130024222): tumor protein p53 [K04451]
* AKT3 (130016552): (RefSeq) RAC-gamma serine\/threonine-protein kinase isoform X1 [K04456; EC 2.7.11.1]
* AKT1 (130023234): (RefSeq) RAC-alpha serine\/threonine-protein kinase [K04456; EC 2.7.11.1]
* AKT2 (130043398): (RefSeq) RAC-beta serine\/threonine-protein kinase [K04456; EC 2.7.11.1]
* CHUK (130029727): (RefSeq) inhibitor of nuclear factor kappa-B kinase subunit alpha [K04467; EC 2.7.11.10]
* TCF7L1 (130026040): transcription factor 7-like 1 [K04490]
* TCF7L2 (130029493): transcription factor 7-like 2 [K04491]
* CREBBP (130042782): (RefSeq) CREB-binding protein isoform X1 [K04498; EC 2.3.1.48]
* EP300 (130044883): (RefSeq) histone acetyltransferase p300 [K04498; EC 2.3.1.48]
* CCND1 (130039843): G1/S-specific cyclin-D1 [K04503]
* PSEN1 (130041550): presenilin 1 [K04505; EC 3.4.23.-]
* 130017394: guanine nucleotide-binding protein G(s) subunit alpha isoform X1 [K04632]
* 130017428: neuroendocrine secretory protein 55-like [K04632]
* THBS4 (130021747): (RefSeq) thrombospondin-4 [K04659]
* COMP (130028608): (RefSeq) cartilage oligomeric matrix protein isoform X1 [K04659]
* THBS3 (130032121): (RefSeq) thrombospondin-3 [K04659]
* THBS2 (130033268): (RefSeq) thrombospondin-2 [K04659]
* RBL1 (130030444): retinoblastoma-like protein 1 [K04681]
* RPS6KB1 (130035110): (RefSeq) ribosomal protein S6 kinase beta-1 isoform X1 [K04688; EC 2.7.11.1]
* RPS6KB2 (130040054): (RefSeq) ribosomal protein S6 kinase beta-2 isoform X1 [K04688; EC 2.7.11.1]
* IRF9 (130041562): interferon regulatory factor 9 [K04693]
* ATM (130016902): (RefSeq) serine-protein kinase ATM isoform X1 [K04728; EC 2.7.11.1]
* RELA (130040016): transcription factor p65 [K04735]
* PDGFRB (130032943): (RefSeq) platelet-derived growth factor receptor beta [K05089; EC 2.7.10.1]
* IFNAR1 (130018594): interferon receptor 1 [K05130]
* TLR3 (130023781): toll-like receptor 3 [K05401]
* TBK1 (130038863): (RefSeq) serine/threonine-protein kinase TBK1 isoform X1 [K05410; EC 2.7.11.10]
* IRF3 (130043912): (RefSeq) interferon regulatory factor 3 isoform X1 [K05411]
* IFNB1 (130026530): interferon beta [K05415]
* VEGFA (130034401): vascular endothelial growth factor A [K05448]
* MAGI1 (130037880): atrophin-1 interacting protein 3 (BAI1-associated protein 1) [K05631]
* 130019016: laminin, gamma 1 [K05635]
* LAMB1 (130027340): laminin, beta 1 [K05636]
* LAMA2 (130034465): laminin, alpha 1/2 [K05637]
* LAMA1 (130045503): laminin, alpha 1/2 [K05637]
* FN1 (130020917): (RefSeq) fibronectin isoform X1 [K05717]
* ITGB1 (130040360): (RefSeq) integrin beta-1 isoform X1 [K05719]
* PTK2 (130020311): (RefSeq) focal adhesion kinase 1 isoform X1 [K05725; EC 2.7.10.2]
* PXN (130039147): paxillin [K05760]
* TICAM1 (130016542): toll-like receptor adapter molecule 1 [K05842]
* CREB1 (130020896): cyclic AMP-responsive element-binding protein 1 isoform X1 [K05870]
* RFNG (130024913): (RefSeq) beta-1,3-N-acetylglucosaminyltransferase radical fringe isoform X1 [K05948; EC 2.4.1.222]
* LFNG (130036601): (RefSeq) beta-1,3-N-acetylglucosaminyltransferase lunatic fringe [K05948; EC 2.4.1.222]
* MFNG (130044916): (RefSeq) beta-1,3-N-acetylglucosaminyltransferase manic fringe [K05948; EC 2.4.1.222]
* JAG1 (130030397): jagged-1 [K06052]
* RBPJL (130030432): recombining binding protein suppressor of hairless [K06053]
* RBPJ (130033957): recombining binding protein suppressor of hairless [K06053]
* HES1 (130030211): hairy and enhancer of split 1 [K06054]
* HES5 (130036583): hairy and enhancer of split 5 [K06055]
* HDAC1 (130031893): histone deacetylase 1 [K06067; EC 3.5.1.98]
* HDAC2 (130033392): histone deacetylase 2 [K06067; EC 3.5.1.98]
* PRKCI (130020061): (RefSeq) protein kinase C iota type [K06069; EC 2.7.11.13]
* CRB3 (130018873): crumbs 3 [K06090]
* PALS1 (130041591): MAGUK p55 subfamily member 5 [K06091]
* PATJ (130031046): InaD-like protein [K06092]
* PARD6B (130016277): partitioning defective protein 6 [K06093]
* PARD6G (130039610): partitioning defective protein 6 [K06093]
* PARD6A (130044098): partitioning defective protein 6 [K06093]
* LLGL1 (130044244): (RefSeq) lethal(2) giant larvae protein homolog 1 isoform X1 [K06094]
* LLGL2 (130045285): (RefSeq) LLGL scribble cell polarity complex component 2 [K06094]
* COL1A2 (130027557): collagen type I alpha [K06236]
* COL1A1 (130035198): collagen type I alpha [K06236]
* COL4A2 (130019107): collagen type IV alpha [K06237]
* COL4A1 (130019108): collagen type IV alpha [K06237]
* COL4A4 (130030154): collagen type IV alpha [K06237]
* COL4A3 (130030162): collagen type IV alpha [K06237]
* 130034130: collagen type IV alpha [K06237]
* COL4A5 (130034168): collagen type IV alpha [K06237]
* 130017627: collagen type VI alpha [K06238]
* COL6A2 (130028596): collagen type VI alpha [K06238]
* COL6A1 (130028597): collagen type VI alpha [K06238]
* 130037460: collagen type VI alpha [K06238]
* COL6A6 (130037479): collagen type VI alpha [K06238]
* COL6A5 (130037658): collagen type VI alpha [K06238]
* LAMA5 (130017384): laminin, alpha 3/5 [K06240]
* LAMA3 (130045513): laminin, alpha 3/5 [K06240]
* LAMA4 (130033359): laminin, alpha 4 [K06241]
* LAMB2 (130037590): laminin, beta 2 [K06243]
* 130037764: laminin, beta 2 [K06243]
* LAMB3 (130034248): laminin, beta 3 [K06244]
* LAMB4 (130027699): laminin, beta 4 [K06245]
* LAMC2 (130017308): laminin, gamma 2 [K06246]
* LAMC3 (130018046): laminin, gamma 3 [K06247]
* CHAD (130035364): chondroadherin [K06248]
* RELN (130027719): reelin [K06249; EC 3.4.21.-]
* SPP1 (130020747): secreted phosphoprotein 1 [K06250]
* VTN (130035273): vitronectin [K06251]
* TNN (130017813): tenascin [K06252]
* TNR (130019023): tenascin [K06252]
* TNXB (130036035): tenascin [K06252]
* TNC (130045819): tenascin [K06252]
* IBSP (130020793): integrin binding sialoprotein [K06253]
* ITGA2B (130035756): integrin alpha 2B [K06476]
* ITGA1 (130021317): integrin alpha 1 [K06480]
* ITGA2 (130021304): integrin alpha 2 [K06481]
* ITGA3 (130035368): integrin alpha 3 [K06482]
* ITGA4 (130019653): integrin alpha 4 [K06483]
* ITGA5 (130029135): integrin alpha 5 [K06484]
* ITGA6 (130019693): integrin alpha 6 [K06485]
* ITGAV (130020910): (RefSeq) integrin alpha-V [K06487]
* ITGB3 (130035579): (RefSeq) integrin beta-3 [K06493]
* ITGB4 (130045326): integrin beta 4 [K06525]
* ITGA7 (130029362): integrin alpha 7 [K06583]
* ITGA8 (130024027): integrin alpha 8 [K06584]
* ITGA9 (130037722): integrin alpha 9 [K06585]
* ITGA10 (130031770): integrin alpha 10 [K06586]
* ITGA11 (130035670): integrin alpha 11 [K06587]
* ITGB5 (130035237): (RefSeq) integrin beta-5 [K06588]
* ITGB6 (130019761): integrin beta 6 [K06589]
* ITGB7 (130029132): integrin beta 7 [K06590]
* ITGB8 (130027329): integrin beta 8 [K06591]
* RB1 (130019128): retinoblastoma-associated protein [K06618]
* CDKN1B (130026343): cyclin-dependent kinase inhibitor 1B [K06624]
* CDKN1A (130044692): cyclin-dependent kinase inhibitor 1A [K06625]
* CCNE2 (130020301): G1/S-specific cyclin-E1 [K06626]
* CCNE1 (130043764): G1/S-specific cyclin-E1 [K06626]
* CCNA1 (130019286): cyclin-A [K06627]
* CCNA2 (130042337): cyclin-A [K06627]
* ATR (130023434): (RefSeq) serine\/threonine-protein kinase ATR [K06640; EC 2.7.11.1]
* MDM2 (130038955): (RefSeq) E3 ubiquitin-protein ligase Mdm2 isoform X1 [K06643; EC 2.3.2.27]
* 130035214: patr class I histocompatibility antigen, A-2 alpha chain-like isoform X1 [K06751]
* 130036101: HLA class I histocompatibility antigen, B alpha chain-like [K06751]
* FOXO1 (130034586): forkhead box protein O1 [K07201]
* MTOR (130020247): (RefSeq) serine/threonine-protein kinase mTOR [K07203; EC 2.7.11.1]
* EIF4EBP1 (130026176): eukaryotic translation initiation factor 4E binding protein 1 [K07205]
* TSC1 (130040808): tuberous sclerosis 1 [K07206]
* TSC2 (130042936): tuberous sclerosis 2 [K07207]
* RHEB (130042654): (RefSeq) GTP-binding protein Rheb [K07208]
* IKBKB (130026074): (RefSeq) inhibitor of nuclear factor kappa-B kinase subunit beta [K07209; EC 2.7.11.10]
* IKBKG (130017945): inhibitor of nuclear factor kappa-B kinase subunit gamma [K07210]
* IKBKE (130028297): (RefSeq) inhibitor of nuclear factor kappa-B kinase subunit epsilon isoform X1 [K07211; EC 2.7.11.10]
* KRAS (130042439): GTPase KRas isoform X1 [K07827]
* NRAS (130015763): GTPase NRas [K07828]
* COL9A3 (130017418): collagen type IX alpha [K08131]
* COL9A1 (130018957): collagen type IX alpha [K08131]
* COL9A2 (130031798): collagen type IX alpha [K08131]
* 130019966: casein kinase I-like [K08957; EC 2.7.11.1]
* CSNK1A1 (130032755): (RefSeq) casein kinase I isoform X1 [K08957; EC 2.7.11.1]
* 130039256: casein kinase I-like [K08957; EC 2.7.11.1]
* CREB5 (130027313): cyclic AMP-responsive element-binding protein 5 isoform X1 [K09047]
* CREB3 (130026323): cyclic AMP-responsive element-binding protein 3 [K09048]
* CREB3L3 (130028912): cyclic AMP-responsive element-binding protein 3-like protein 3 isoform X1 [K09048]
* CREB3L4 (130031452): cyclic AMP-responsive element-binding protein 3-like protein 4 [K09048]
* CREB3L2 (130032444): cyclic AMP-responsive element-binding protein 3-like protein 2 isoform X1 [K09048]
* CREB3L1 (130038985): cyclic AMP-responsive element-binding protein 3-like protein 1 [K09048]
* HES6 (130017630): hairy and enhancer of split 2/6/7 [K09087]
* HES7 (130024311): hairy and enhancer of split 2/6/7 [K09087]
* HES2 (130033598): hairy and enhancer of split 2/6/7 [K09087]
* HEY1 (130019714): hairy and enhancer of split related with YRPW motif [K09091]
* HEYL (130032093): hairy and enhancer of split related with YRPW motif [K09091]
* HEY2 (130034602): hairy and enhancer of split related with YRPW motif [K09091]
* IRF1 (130033135): interferon regulatory factor 1 [K09444]
* CCND2 (130018333): G1/S-specific cyclin-D2 [K10151]
* CCND3 (130034793): G1/S-specific cyclin-D3 [K10152]
* 130035447: tubulin gamma [K10389]
* TUBG1 (130035448): tubulin gamma [K10389]
* UBE3A (130033116): (RefSeq) ubiquitin-protein ligase E3A isoform X1 [K10587; EC 2.3.2.26]
* UBR4 (130031399): (RefSeq) E3 ubiquitin-protein ligase UBR4 isoform X1 [K10691; EC 2.3.2.27]
* TERT (130042842): (RefSeq) telomerase reverse transcriptase [K11126; EC 2.7.7.49]
* JAK1 (130031053): (RefSeq) tyrosine-protein kinase JAK1 [K11217; EC 2.7.10.2]
* TYK2 (130028981): (RefSeq) non-receptor tyrosine-protein kinase TYK2 isoform X1 [K11219; EC 2.7.10.2]
* STAT1 (130021040): signal transducer and activator of transcription 1 [K11220]
* STAT2 (130029142): signal transducer and activator of transcription 2 [K11221]
* TADA3 (130037819): transcriptional adapter 3 [K11315]
* 130018820: serine/threonine-protein phosphatase 2A regulatory subunit B'' [K11583]
* PPP2R3A (130030357): serine/threonine-protein phosphatase 2A regulatory subunit B'' [K11583]
* 130041055: serine/threonine-protein phosphatase 2A regulatory subunit B'' [K11583]
* PPP2R3C (130041988): serine/threonine-protein phosphatase 2A regulatory subunit B'' [K11583]
* PPP2R5A (130020133): serine/threonine-protein phosphatase 2A regulatory subunit B' [K11584]
* PPP2R5C (130023103): serine/threonine-protein phosphatase 2A regulatory subunit B' [K11584]
* PPP2R5D (130034458): serine/threonine-protein phosphatase 2A regulatory subunit B' [K11584]
* PPP2R5B (130039736): serine/threonine-protein phosphatase 2A regulatory subunit B' [K11584]
* PPP2R5E (130042030): serine/threonine-protein phosphatase 2A regulatory subunit B' [K11584]
* PTGS2 (130015880): (RefSeq) prostaglandin G\/H synthase 2 [K11987; EC 1.14.99.1]
* DLG2 (130025079): discs large protein 2 [K12075]
* DLG1 (130030051): disks large protein 1 [K12076]
* 130036685: disks large protein 1 [K12076]
* ISG15 (130036660): ubiquitin cross-reactive protein [K12159]
* NFX1 (130026371): transcriptional repressor NF-X1 [K12236]
* NHERF1 (130045301): sodium/hydrogen exchange regulatory cofactor NHE-RF1 [K13365]
* BCAP31 (130017935): (RefSeq) B-cell receptor-associated protein 31 [K14009]
* BAK1 (130040408): Bcl-2 homologous antagonist/killer [K14021]
* 130028615: interferon-induced GTP-binding protein Mx [K14754]
* MX2 (130028735): interferon-induced GTP-binding protein Mx [K14754]
* SCRIB (130033361): protein scribble [K16175]
* 130019026: interferon-induced, double-stranded RNA-activated protein kinase-like [K16195; EC 2.7.11.1]
* 130034140: interferon-induced, double-stranded RNA-activated protein kinase-like [K16195; EC 2.7.11.1]
* 130035508: interferon-induced, double-stranded RNA-activated protein kinase-like [K16195; EC 2.7.11.1]
* 130035805: interferon-induced, double-stranded RNA-activated protein kinase-like [K16195; EC 2.7.11.1]
* RBL2 (130043499): retinoblastoma-like protein 2 [K16332]
* THBS1 (130041584): (RefSeq) thrombospondin-1 [K16857]
* E2F1 (130030292): transcription factor E2F1 [K17454]
* 130036496: protein kinase C zeta type-like [K18952; EC 2.7.11.13]
* COL2A1 (130027186): collagen type II alpha [K19719]
* NOTCH2 (130028252): Notch 2 [K20994]
* NOTCH3 (130028545): Notch 3 [K20995]
* NOTCH4 (130035924): Notch 4 [K20996]
* DLG3 (130038063): discs large protein 3 [K21098]
